FAD biosynthesis in Roseovarius litorisediminis

Class: Cofactor biosynthesis. Proteins placed by automatic annotation (unreviewed entries).

Sub-pathway: FAD from FMN
Step 1 of 1: FAD synthase (EC 2.7.7.2); riboflavin kinase (EC 2.7.1.26). Genes: ribF (PEL8287_01139, A0A1Y5RT30)
  FMN + ATP + H(+) = FAD + diphosphate [RHEA:17237]
  riboflavin + ATP = FMN + ADP + H(+) [RHEA:14357]
